MapMan bin: Solute transport > channels > CorA family > metal cation transporter (MRS/MGT)
Species: Brassica napus
Database: MapMan bin assignment (PLAZA 5.0)
Identifier: 24.3.3.1
Parent bin: Solute transport > channels > CorA family

Genes assigned to this bin (29):
- A01p35070
- A02p00120
- A02p23070
- A02p43360
- A04p09050
- A05p29950
- A05p30620
- A06p12040
- A06p31290
- A06p43030
- A07p44790
- A09p08710
- A09p51390
- A10p18190
- C01p44490
- C02p04010
- C02p04020
- C02p36820
- C02p63450
- C03p61680
- C04p42910
- C05p14210
- C05p45190
- C05p46500
- C06p53610
- C07p34000
- C08p34190
- C09p09840
- C09p53800
